Organism: Zea mays CML277
Source: MaizeGDB_E2P2_CML277 E2P2 pathway table (computationally predicted pathway/genome database)

Reactions in order:
1. L-dihomomethionine + 2 dioxygen + 2 reduced [NADPH-hemoprotein reductase] => (E)-5-(methylthio)pentanaldoxime + 3 H2O + CO2 + 2 oxidized [NADPH-hemoprotein reductase] (EC 1.14.14)
   no enzyme is linked to this step in the database
2. (E)-5-(methylthio)pentanaldoxime + dioxygen + a reduced [NADPH-hemoprotein reductase] => 1-aci-nitro-5-(methylsulfanyl)pentane + an oxidized [NADPH-hemoprotein reductase] + H2O
   no enzyme is linked to this step in the database
3. 1-aci-nitro-5-(methylsulfanyl)pentane + glutathione => (E)-1-(glutathion-S-yl)-N-hydroxy-ω-(methylsulfanyl)pentan-1-imine + H2O (spontaneous)
4. (E)-1-(glutathion-S-yl)-N-hydroxy-ω-(methylsulfanyl)pentan-1-imine + H2O => (E)-1-(L-cysteinylglycin-S-yl)-N-hydroxy-ω-(methylsulfanyl)pentan-1-imine + L-glutamate (EC 3.4.19.16)
   enzyme: glucosinolate gamma-glutamyl hydrolase, encoded by Zm00024ab010390, Zm00024ab054170, Zm00024ab062430, Zm00024ab101490, Zm00024ab206460, Zm00024ab209990, Zm00024ab220750, Zm00024ab237660
5. (E)-1-(L-cysteinylglycin-S-yl)-N-hydroxy-ω-(methylsulfanyl)pentan-1-imine + H2O => 5-(methylthio)pentyl-thiohydroximate + L-seryl-glycine (EC 4.4.1)
   no enzyme is linked to this step in the database
6. UDP-α-D-glucose + 5-(methylthio)pentyl-thiohydroximate => H+ + 4-(methylthio)butyldesulfoglucosinolate + UDP (EC 2.4.1.195)
   no enzyme is linked to this step in the database
7. 4-(methylthio)butyldesulfoglucosinolate + 3'-phosphoadenylyl-sulfate => adenosine 3',5'-bisphosphate + H+ + 4-(methylthio)butyl-glucosinolate (EC 2.8.2)
   enzyme: enzyme, encoded by Zm00024ab053930
8. 4-(methylthio)butyl-glucosinolate + dioxygen + NADPH + H+ => glucoraphanin + H2O + NADP+ (EC 1.14.13.237)
   enzyme: aliphatic glucosinolate S-oxygenase, encoded by Zm00024ab000370, Zm00024ab023370, Zm00024ab023770, Zm00024ab304100, Zm00024ab304110, Zm00024ab304140
9. glucoraphanin + dioxygen => H+ + gluconapin + methanesulfonate (EC 1.14.11)
   no enzyme is linked to this step in the database
10. gluconapin + dioxygen + a reduced two electron carrier => ξ-progoitrin + H2O + an oxidized electron carrier
   no enzyme is linked to this step in the database
11. ξ-progoitrin + sinapoyl-CoA => 2-sinapoyloxy-3-butenylglucosinolate + coenzyme A
   no enzyme is linked to this step in the database
12. ξ-progoitrin + benzoyl-CoA => 2-benzoyloxy-3-butenylglucosinolate + coenzyme A
   no enzyme is linked to this step in the database
   follows step 10
13. glucoraphanin => 4-hydroxybutylglucosinolate
   no enzyme is linked to this step in the database
   follows step 8
14. 4-hydroxybutylglucosinolate + sinapoyl-CoA => 4-sinapoyloxybutylglucosinolate + coenzyme A
   no enzyme is linked to this step in the database
15. 4-hydroxybutylglucosinolate + benzoyl-CoA => 4-benzoyloxybutylglucosinolate + coenzyme A
   no enzyme is linked to this step in the database
   follows step 13

Genes (15): Zm00024ab010390, Zm00024ab054170, Zm00024ab062430, Zm00024ab101490, Zm00024ab206460, Zm00024ab209990, Zm00024ab220750, Zm00024ab237660, Zm00024ab053930, Zm00024ab000370, Zm00024ab023370, Zm00024ab023770, Zm00024ab304100, Zm00024ab304110, Zm00024ab304140

The pathway described above is: glucosinolate biosynthesis from dihomomethionine

Identifier: PWYQT-4471
Synonyms: test
Pathway class: Glucosinolate Biosynthesis
Linked pathways: 6-(methylsulfanyl)-2-oxohexanoate -> aliphatic glucosinolate biosynthesis, side chain elongation cycle
Evidence in the reference record: experimental
References: PMID 19483696, 20303821, 18799661

Summary (from the reference record of this pathway):
Glucosinolates are nitrogen and sulfur containing secondary metabolites found mainly in the order Capparales, which includes crop plants such as oilseed rape, and the model plant Arabidopsis of the Brassicaceae family. Glucosinolates play an important role in plant defense. They also give the typical sharp taste and odor to many members of the Brassicaceae family such as mustard. Glucosinolates are derived from amino acids including methionine, phenylalanine and tyrosine, or tryptophan and are grouped into aliphatic, aromatic, and indolic glucosinolates, respectively. Most of our knowledge on glucosinolate metabolism came from studies in Arabidopsis. Arabidopsis accumulates over 30 different glucosinolates, of which the majority are aliphatic glucosinolates derived from chain elongated methionine (range from homomethionine to hexahomomethionine) (compare aliphatic glucosinolate biosynthesis, side chain elongation cycle). The profile of these glucosinolates varies a lot among Arabidopsis ecotypes, a result of allelic variation of the genes involved in glucosinolate biosynthesis. The conversion of aldoxime to thiohydroximate in glucosinolate biosynthesis involves the incorporation of reduced sulfur. Cysteine was previously suggested to be the sulfur-donor. Recent evidence indicates, however, glutathione is more likely to be the sulfur-donating molecule [PMID 19483696].
